IMP biosynthesis via salvage pathway in Pontibacillus marinus BH030004 = DSM 16465

Class: Purine metabolism. Proteins placed by automatic annotation (unreviewed entries).

Sub-pathway: IMP from hypoxanthine
Step 1 of 1: hypoxanthine phosphoribosyltransferase (EC 2.4.2.8). Genes: N783_21505 (A0A0A5FYA7)
  IMP + diphosphate = hypoxanthine + 5-phospho-alpha-D-ribose 1-diphosphate [RHEA:17973]
  GMP + diphosphate = guanine + 5-phospho-alpha-D-ribose 1-diphosphate [RHEA:25424]
